Ubiquinone and other terpenoid-quinone biosynthesis - Metarhizium robertsii
KEGG pathway maj00130
Organism: Metarhizium robertsii (Eukaryotes > Fungi > Ascomycetes > Sordariomycetes)
Genes are placed on KEGG's reference pathway by orthology. The organism may not use every step.
Class: Metabolism > Metabolism of cofactors and vitamins

Ubiquinone (UQ), also called coenzyme Q, and plastoquinone (PQ) are electron carriers in oxidative phosphorylation and photosynthesis, respectively. The quinoid nucleus of ubiquinone is derived from the shikimate pathway; 4-hydroxybenzoate is directly formed from chorismate in bacteria, while it can be formed from either chorismate or tyrosine in yeast. The following biosynthesis of terpenoid moiety involves reactions of prenylation, decarboxylation, and three hydroxylations alternating with three methylations. The order of these reactions are somewhat different between bacteria and yeast. Phylloquinone (vitamin K1), menaquinone (vitamin K2), and tocopherol (vitamin E) are fat-soluble vitamins. Phylloquinone is a compound present in all photosynthetic plants serving as a cofactor for photosystem I-mediated electron transport. Menaquinone is an obligatory component of the electron-transfer pathway in bacteria.

## Ubiquinone biosynthesis, eukaryotes, 4-hydroxybenzoate + polyprenyl-PP => ubiquinone (module M00128, complete in this genome)
1. 4-Hydroxybenzoate + all-trans-Polyprenyl diphosphate => 4-Hydroxy-3-polyprenylbenzoate. all-trans-Polyprenyl diphosphate + 4-Hydroxybenzoate <=> 4-Hydroxy-3-polyprenylbenzoate + Diphosphate (R05000, EC 2.5.1.39). Catalysed by 4-hydroxybenzoate polyprenyltransferase: MAA_02682.
2. 4-Hydroxy-3-polyprenylbenzoate => 3,4-Dihydroxy-5-polyprenylbenzoate. 4-Hydroxy-3-polyprenylbenzoate + 2 Reduced [2Fe-2S] ferredoxin + Oxygen + 2 H+ <=> 3,4-Dihydroxy-5-polyprenylbenzoate + 2 Oxidized [2Fe-2S] ferredoxin + H2O (R08770, EC 1.14.15.45). Catalysed by 4-hydroxy-3-polyprenylbenzoate 5-hydroxylase / 2-methoxy-6-polyprenylphenol 4-hydroxylase: MAA_04321.
3. 3,4-Dihydroxy-5-polyprenylbenzoate => 3-Methoxy-4-hydroxy-5-polyprenylbenzoate. 3,4-Dihydroxy-5-polyprenylbenzoate + S-Adenosyl-L-methionine <=> 3-Methoxy-4-hydroxy-5-polyprenylbenzoate + S-Adenosyl-L-homocysteine (R08771, EC 2.1.1.114). Catalysed by polyprenyldihydroxybenzoate methyltransferase / 3-demethylubiquinol 3-O-methyltransferase: MAA_02253.
4. 3-Methoxy-4-hydroxy-5-polyprenylbenzoate => 2-Polyprenyl-6-methoxyphenol. 3-Methoxy-4-hydroxy-5-polyprenylbenzoate <=> 2-Polyprenyl-6-methoxyphenol + CO2 (R08772, EC 4.1.1.130). Catalysed by 4-hydroxy-3-methoxy-5-polyprenylbenzoate decarboxylase: MAA_03747.
5. 2-Polyprenyl-6-methoxyphenol => 2-Methoxy-6-all-trans-polyprenyl-1,4-benzoquinol. 2-Polyprenyl-6-methoxyphenol + 2 Reduced [2Fe-2S] ferredoxin + Oxygen + 2 H+ <=> 2-Methoxy-6-all-trans-polyprenyl-1,4-benzoquinol + 2 Oxidized [2Fe-2S] ferredoxin + H2O (R13426, EC 1.14.15.46). Catalysed by 4-hydroxy-3-polyprenylbenzoate 5-hydroxylase / 2-methoxy-6-polyprenylphenol 4-hydroxylase: MAA_04321.
6. 2-Methoxy-6-all-trans-polyprenyl-1,4-benzoquinol => 5-Methoxy-2-methyl-3-(all-trans-polyprenyl)benzene-1,4-diol. S-Adenosyl-L-methionine + 2-Methoxy-6-all-trans-polyprenyl-1,4-benzoquinol <=> S-Adenosyl-L-homocysteine + 5-Methoxy-2-methyl-3-(all-trans-polyprenyl)benzene-1,4-diol (R09737, EC 2.1.1.201). Catalysed by 2-methoxy-6-polyprenyl-1,4-benzoquinol methylase: MAA_01989.
7. 5-Methoxy-2-methyl-3-(all-trans-polyprenyl)benzene-1,4-diol <=> 2-Polyprenyl-3-methyl-6-methoxy-1,4-benzoquinone. Reaction R13456. No gene is listed for this step.
8. 2-Polyprenyl-3-methyl-6-methoxy-1,4-benzoquinone => 2-Polyprenyl-3-methyl-5-hydroxy-6-methoxy-1,4-benzoquinone. 2-Polyprenyl-3-methyl-6-methoxy-1,4-benzoquinone + NADH + Oxygen <=> 2-Polyprenyl-3-methyl-5-hydroxy-6-methoxy-1,4-benzoquinone + NAD+ + H2O (R13408, EC 1.14.13.253). Catalysed by 3-demethoxyubiquinone 3-hydroxylase (NADH): MAA_05582.
9. 2-Polyprenyl-3-methyl-5-hydroxy-6-methoxy-1,4-benzoquinone <=> Ubiquinone. 2-Polyprenyl-3-methyl-5-hydroxy-6-methoxy-1,4-benzoquinone + S-Adenosyl-L-methionine <=> Ubiquinone + S-Adenosyl-L-homocysteine (R08781, EC 2.1.1.64). Catalysed by polyprenyldihydroxybenzoate methyltransferase / 3-demethylubiquinol 3-O-methyltransferase: MAA_02253.

## Further reactions
  4-Hydroxy-3-polyprenylbenzoate => 2-Polyprenylphenol. 2-Polyprenylphenol + CO2 <=> 4-Hydroxy-3-polyprenylbenzoate (R04985, EC 4.1.1.98). Catalysed by flavin prenyltransferase: MAA_01632, MAA_06753.
  5-Methoxy-2-methyl-3-(all-trans-polyprenyl)benzene-1,4-diol => 3-Demethylubiquinol. 5-Methoxy-2-methyl-3-(all-trans-polyprenyl)benzene-1,4-diol + Reduced acceptor + Oxygen <=> 3-Demethylubiquinol + Acceptor + H2O (R12067, EC 1.14.99.60). Catalysed by 3-demethoxyubiquinol 3-hydroxylase: MAA_05582.
  Phylloquinone => Phylloquinol. Phylloquinone + NADH + H+ <=> Phylloquinol + NAD+ (R03816, EC 1.6.5.2). Catalysed by NAD(P)H dehydrogenase (quinone): MAA_00566.
  Links 2-Polyprenyl-3-methyl-6-methoxy-1,4-benzoquinone and 2-Polyprenyl-3-methyl-5-hydroxy-6-methoxy-1,4-benzoquinone. 2-Polyprenyl-3-methyl-6-methoxy-1,4-benzoquinone + Reduced acceptor + Oxygen <=> 2-Polyprenyl-3-methyl-5-hydroxy-6-methoxy-1,4-benzoquinone + Acceptor + H2O (R08775, EC 1.14.13.-). Catalysed by 3-demethoxyubiquinol 3-hydroxylase: MAA_05582.
  Menaquinone => Menaquinol. Menaquinone + H+ + NADH <=> Menaquinol + NAD+ (R02964, EC 1.6.5.2). Catalysed by NAD(P)H dehydrogenase (quinone): MAA_00566.
  L-Tyrosine => 3-(4-Hydroxyphenyl)pyruvate. L-Tyrosine + 2-Oxoglutarate <=> 3-(4-Hydroxyphenyl)pyruvate + L-Glutamate (R00734, EC 2.6.1.5, 2.6.1.57). Catalysed by aromatic amino acid aminotransferase I / 2-aminoadipate transaminase: MAA_00168.
  3-(4-Hydroxyphenyl)pyruvate => Homogentisate. 3-(4-Hydroxyphenyl)pyruvate + Oxygen <=> Homogentisate + CO2 (R02521, EC 1.13.11.27). Catalysed by 4-hydroxyphenylpyruvate dioxygenase: MAA_04766.
  4-Coumarate => p-Coumaroyl-CoA. ATP + 4-Coumarate + CoA <=> AMP + Diphosphate + p-Coumaroyl-CoA (R01616, EC 6.2.1.12). Catalysed by 4-coumarate--CoA ligase: MAA_11276.
  2-Hexaprenyl-3-methyl-5-hydroxy-6-methoxy-1,4-benzoquinone => Ubiquinone. 2-Hexaprenyl-3-methyl-5-hydroxy-6-methoxy-1,4-benzoquinone + S-Adenosyl-L-methionine <=> Ubiquinone-6 + S-Adenosyl-L-homocysteine (R02175, EC 2.1.1.64). Catalysed by polyprenyldihydroxybenzoate methyltransferase / 3-demethylubiquinol 3-O-methyltransferase: MAA_02253.
  S-Adenosyl-L-methionine + 3-Demethylubiquinone-9 <=> S-Adenosyl-L-homocysteine + Ubiquinone-9 (R07235, EC 2.1.1.64). Catalysed by polyprenyldihydroxybenzoate methyltransferase / 3-demethylubiquinol 3-O-methyltransferase: MAA_02253.
  2-Polyprenyl-6-methoxyphenol + Oxygen <=> 2-Polyprenyl-6-methoxy-1,4-benzoquinone + H2O (R08773, EC 1.14.13.-). Catalysed by 4-hydroxy-3-polyprenylbenzoate 5-hydroxylase / 2-methoxy-6-polyprenylphenol 4-hydroxylase: MAA_04321.
  2-Polyprenyl-6-methoxy-1,4-benzoquinone + S-Adenosyl-L-methionine <=> 2-Polyprenyl-3-methyl-6-methoxy-1,4-benzoquinone + S-Adenosyl-L-homocysteine (R08774). Catalysed by 2-methoxy-6-polyprenyl-1,4-benzoquinol methylase: MAA_01989.

## Modules complete in this genome
  Ubiquinone biosynthesis, eukaryotes, 4-hydroxybenzoate + polyprenyl-PP => ubiquinone (M00128)
